# ULK3
Organism: Homo sapiens
Modification: phosphorylation
Evidence: text mining, prediction, high-throughput screens or automatic expansion of pathway diagrams; not curated as such by hand; the effect may be indirect
Protein name: Serine/threonine-protein kinase ULK3

Proteins and sites reported downstream:
1. ZYX: Ser170 [PhosphoNetworks]; Ser259 [PhosphoNetworks]; Ser267 [PhosphoNetworks]; Ser281 [PhosphoNetworks]; Ser288 [PhosphoNetworks]; Ser308 [PhosphoNetworks]